A KEGG organism pathway
Organism: Salicibibacter cibarius (Prokaryotes > Bacteria > Bacilli > Salicibibacter)
Projected from a reference pathway through KEGG orthologs, so not all of it need apply to this organism.

## Reactions
trans-Cinnamate => cis-3-(3-Carboxyethenyl)-3,5-cyclohexadiene-1,2-diol. trans-Cinnamate + Oxygen + NADH + H+ <=> cis-3-(3-Carboxyethenyl)-3,5-cyclohexadiene-1,2-diol + NAD+ (R06783, EC 1.14.12.19). Catalysed by 3-phenylpropionate/trans-cinnamate dioxygenase ferredoxin reductase component: HUG15_04775; 3-phenylpropionate/trans-cinnamate dioxygenase ferredoxin component: HUG15_04770.
2-(1,2-Epoxy-1,2-dihydrophenyl)acetyl-CoA <=> 2-Oxepin-2(3H)-ylideneacetyl-CoA (R09837, EC 5.3.3.18). Catalysed by 2-(1,2-epoxy-1,2-dihydrophenyl)acetyl-CoA isomerase: HUG15_13335, HUG15_22630.
3-Oxo-5,6-dehydrosuberyl-CoA => 5-Carboxy-2-pentenoyl-CoA. 3-Oxo-5,6-dehydrosuberyl-CoA + CoA <=> 5-Carboxy-2-pentenoyl-CoA + Acetyl-CoA (R09839, EC 2.3.1.223). Catalysed by 2-(1,2-epoxy-1,2-dihydrophenyl)acetyl-CoA isomerase: HUG15_13335, HUG15_22630.
(3S)-3-Hydroxyadipyl-CoA => 3-Oxoadipyl-CoA. (3S)-3-Hydroxyadipyl-CoA + NAD+ <=> 3-Oxoadipyl-CoA + NADH + H+ (R06941, EC 1.1.1.157). Catalysed by 3-hydroxybutyryl-CoA dehydrogenase: HUG15_18810, HUG15_20665, HUG15_20930, HUG15_01370.
Phenylpropanoate => cis-3-(Carboxy-ethyl)-3,5-cyclo-hexadiene-1,2-diol. Phenylpropanoate + Oxygen + NADH + H+ <=> cis-3-(Carboxy-ethyl)-3,5-cyclo-hexadiene-1,2-diol + NAD+ (R06782, EC 1.14.12.19). Catalysed by 3-phenylpropionate/trans-cinnamate dioxygenase ferredoxin reductase component: HUG15_04775; 3-phenylpropionate/trans-cinnamate dioxygenase ferredoxin component: HUG15_04770.
Phenylpyruvate <=> L-Phenylalanine. L-Phenylalanine + 2-Oxoglutarate <=> Phenylpyruvate + L-Glutamate (R00694, EC 2.6.1.1, 2.6.1.9). Catalysed by aspartate aminotransferase: HUG15_11080; histidinol-phosphate aminotransferase: HUG15_10965.
D-Phenylalanine <=> Phenylpyruvate. D-Phenylalanine + 2-Oxoglutarate <=> Phenylpyruvate + D-Glutamate (R01582, EC 2.6.1.21). Catalysed by D-alanine transaminase: dat (HUG15_10255).
2-Phenylacetamide => Phenylacetic acid. 2-Phenylacetamide + H2O <=> Phenylacetic acid + Ammonia (R02540, EC 3.5.1.4). Catalysed by amidase: HUG15_04640, HUG15_02860.

Name of this pathway: Phenylalanine metabolism - Salicibibacter cibarius
KEGG pathway scia00360
Class: Metabolism > Amino acid metabolism
